Organism: Sus scrofa
Source: Rat Genome Database Pathway Ontology annotations
Evidence codes: ISO sequence orthology

Genes annotated directly (1):
- CYP4A90 (cytochrome P450 family 4 subfamily A member 90): ISO PMID:10362749

Genes annotated directly: ISO from SMPDB (5):
- ELOVL4 (ELOVL fatty acid elongase 4)
- ELOVL5 (ELOVL fatty acid elongase 5)
- FADS1 (fatty acid desaturase 1)
- FADS2 (fatty acid desaturase 2)
- PLA2G4B (phospholipase A2 group IVB)

Pathway: linoleic acid metabolic pathway
Those enzymatic reactions involved in the synthesis, utilization or degradation of linoleic acid - an unsaturated omega-6 fatty acid. Linoleic acid is an essential fatty acid that humans and other animals cannot synthesize and must obtain from diet.
Identifier: PW:0000523
Parent terms: is a fatty acid metabolic pathway
